Organism: Fragaria vesca
Source: MapMan bin assignment (PLAZA 5.0)

Component EAF7 (1):
FvH4_4g30180

Methylation reader component MRG (2):
FvH4_1g16800, FvH4_2g33880

MapMan bin: Chromatin organisation > post-translational histone modification > histone acetylation > NuA4 histone acetyltransferase complex > TINTIN module
Identifier: 12.3.1.1.3
Parent bin: Chromatin organisation > post-translational histone modification > histone acetylation > NuA4 histone acetyltransferase complex
Child terms with annotated genes: Chromatin organisation > post-translational histone modification > histone acetylation > NuA4 histone acetyltransferase complex > TINTIN module > component EAF7 (1); Chromatin organisation > post-translational histone modification > histone acetylation > NuA4 histone acetyltransferase complex > TINTIN module > methylation reader component MRG (2)
